Pathway: Tropane, piperidine and pyridine alkaloid biosynthesis - Aegilops tauschii (wheat D)
KEGG pathway ats00960
Organism: Aegilops tauschii (wheat D) (Eukaryotes > Plants > Monocots > Grass family)
Genes are placed on KEGG's reference pathway by orthology. The organism may not use every step.
Class: Metabolism > Biosynthesis of other secondary metabolites

## Reactions
- Cadaverine => 5-Aminopentanal. Cadaverine + H2O + Oxygen <=> 5-Aminopentanal + Ammonia + Hydrogen peroxide (R06740, EC 1.4.3.21). Catalysed by primary-amine oxidase: 109780093, 109758651, 109771221.
- L-Phenylalanine <=> Phenylpyruvate. L-Phenylalanine + 2-Oxoglutarate <=> Phenylpyruvate + L-Glutamate (R00694, EC 2.6.1.1, 2.6.1.5, 2.6.1.9). Catalysed by aspartate aminotransferase, chloroplastic: 109779498; tyrosine aminotransferase: 109749918, 109746718, 109779912, 109785695, 109736601; histidinol-phosphate aminotransferase: 109761219; aspartate aminotransferase, cytoplasmic: 109753696; aspartate aminotransferase, mitochondrial: 109732187, 109756119; bifunctional aspartate aminotransferase and glutamate/aspartate-prephenate aminotransferase: 109754578.
- N-Methylputrescine => 1-Methylpyrrolinium. N-Methylputrescine + Oxygen + H+ <=> 1-Methylpyrrolinium + Hydrogen peroxide + Ammonia (R04027, EC 1.4.3.21). Catalysed by primary-amine oxidase: 109780093, 109758651, 109771221.
- Tropinone => Tropine. Tropine + NADP+ <=> Tropinone + NADPH + H+ (R02832, EC 1.1.1.206). Catalysed by tropinone reductase I: 109777019, 109748824, 109757771, 109763826, 109743027, 109770867, 109763915, 109767768, 109780820, 109752218, 109763916, 109746372, 109742185, 109774392, 109745607.

## Other genes on the map
- 109739868: chalcone synthase 2 [K00660; EC 2.3.1.74]
- 109739869: chalcone synthase 2-like [K00660; EC 2.3.1.74]
- 109758766: chalcone synthase 2-like [K00660; EC 2.3.1.74]
- 109780460: chalcone synthase 2-like [K00660; EC 2.3.1.74]
- 109768285: chalcone synthase 2-like [K00660; EC 2.3.1.74]
- 109768286: chalcone synthase 2-like [K00660; EC 2.3.1.74]
- 109787049: chalcone synthase 2-like [K00660; EC 2.3.1.74]
- 109743740: chalcone synthase 2-like [K00660; EC 2.3.1.74]
- 109775497: chalcone synthase 2-like [K00660; EC 2.3.1.74]
- 109775499: chalcone synthase 2-like [K00660; EC 2.3.1.74]
- 109775501: chalcone synthase 2-like [K00660; EC 2.3.1.74]
- 109743836: chalcone synthase 2-like [K00660; EC 2.3.1.74]
- 109752472: chalcone synthase 2 [K00660; EC 2.3.1.74]
- 109752473: chalcone synthase 2-like [K00660; EC 2.3.1.74]
- 109752474: chalcone synthase 2-like [K00660; EC 2.3.1.74]
